Proline degradation in Rhodococcus jostii RHA1

Genome GCF_000014565.1 (Actinomycetota); 2 of 2 orthologous groups present.

- AdhE, Succinate-semialdehyde dehydrogenase (COG1012; EC 1.2.1.16): RHA1_RS01555 (WP_011593591.1, 478 aa), RHA1_RS01695 (WP_011593615.1, 518 aa), RHA1_RS01735 (WP_011593623.1, 551 aa), RHA1_RS01850 (WP_011593646.1, 499 aa), RHA1_RS01895 (WP_050787231.1, 471 aa), RHA1_RS01955 (WP_011593668.1, 490 aa), RHA1_RS02855 (WP_011593845.1, 447 aa), RHA1_RS03170 (WP_011593909.1, 472 aa), RHA1_RS03915 (WP_041811048.1, 500 aa), RHA1_RS06575 (WP_011594399.1, 501 aa), RHA1_RS07495 (WP_005564060.1, 500 aa), RHA1_RS08370 (WP_011594659.1, 581 aa), RHA1_RS08590 (WP_011594701.1, 474 aa), RHA1_RS08685 (WP_011594717.1, 498 aa), RHA1_RS08770 (WP_011594731.1, 506 aa), RHA1_RS09130 (WP_011594796.1, 500 aa), RHA1_RS09710 (WP_050787274.1, 458 aa), RHA1_RS12215 (WP_011595222.1, 502 aa), RHA1_RS12775 (WP_011595318.1, 501 aa), RHA1_RS12930 (WP_011595349.1, 480 aa), RHA1_RS12990 (WP_011595362.1, 508 aa), RHA1_RS13080 (WP_016882444.1, 492 aa), RHA1_RS13615 (WP_011595495.1, 485 aa), RHA1_RS13785 (WP_011595524.1, 495 aa), RHA1_RS13950 (WP_011595548.1, 679 aa), RHA1_RS14085 (WP_011595573.1, 503 aa), RHA1_RS14115 (WP_148228386.1, 484 aa), RHA1_RS14135 (WP_237726883.1, 478 aa), RHA1_RS14525 (WP_011595659.1, 487 aa), RHA1_RS14915 (WP_011595731.1, 482 aa), RHA1_RS14985 (WP_011595743.1, 517 aa), RHA1_RS15080 (WP_011595764.1, 530 aa), RHA1_RS15915 (WP_011595934.1, 493 aa), RHA1_RS16280 (WP_011596002.1, 219 aa), RHA1_RS16290 (WP_011596003.1, 297 aa), RHA1_RS18385 (WP_011596351.1, 531 aa), RHA1_RS18765 (WP_011596412.1, 492 aa), RHA1_RS19140 (WP_011596478.1, 517 aa), RHA1_RS19290 (WP_011596502.1, 502 aa), RHA1_RS21290 (WP_011596796.1, 480 aa), RHA1_RS21770 (WP_011596862.1, 505 aa), RHA1_RS22145 (WP_011596920.1, 482 aa), RHA1_RS22170 (WP_011596924.1, 496 aa), RHA1_RS22755 (WP_011597013.1, 489 aa), RHA1_RS25360 (WP_011597396.1, 482 aa), RHA1_RS25650 (WP_050787522.1, 498 aa), RHA1_RS25855 (WP_011597486.1, 498 aa), RHA1_RS25860 (WP_011597487.1, 493 aa), RHA1_RS25995 (WP_011597518.1, 485 aa), RHA1_RS26045 (WP_011597529.1, 486 aa), RHA1_RS26290 (WP_011597575.1, 497 aa), RHA1_RS27165 (WP_029539525.1, 484 aa), RHA1_RS27305 (WP_011597751.1, 484 aa), RHA1_RS27320 (WP_011597753.1, 476 aa), RHA1_RS27890 (WP_011597840.1, 477 aa), RHA1_RS29080 (WP_011598023.1, 546 aa), RHA1_RS29725 (WP_009479319.1, 507 aa), RHA1_RS29865 (WP_011598140.1, 510 aa), RHA1_RS30680 (WP_009479482.1, 505 aa), RHA1_RS32645 (WP_011598502.1, 489 aa), RHA1_RS34560 (WP_011598803.1, 500 aa), RHA1_RS35685 (WP_050787548.1, 480 aa), RHA1_RS36020 (WP_011599032.1, 501 aa), RHA1_RS36335 (WP_011599089.1, 491 aa), RHA1_RS36600 (WP_007296996.1, 482 aa), RHA1_RS39245 (WP_011599517.1, 494 aa), RHA1_RS39440 (WP_011599561.1, 309 aa), RHA1_RS39755 (WP_011599640.1, 507 aa), RHA1_RS41350 (WP_011599989.1, 457 aa), RHA1_RS41795 (WP_081437608.1, 501 aa), RHA1_RS42130 (WP_011600129.1, 495 aa), RHA1_RS42625 (WP_011600237.1, 496 aa), RHA1_RS43090 (WP_011600331.1, 484 aa), RHA1_RS43620 (WP_011600451.1, 483 aa), RHA1_RS47650 (WP_011599560.1, 189 aa), RHA1_RS52290 (WP_016880306.1, 91 aa)
  (1) succinate semialdehyde + NADP(+) + H2O = succinate + NADPH + 2 H(+). (2) succinate semialdehyde + NAD(+) + H2O = succinate + NADH + 2 H(+)
- PutA, Proline dehydrogenase (COG0506; EC 1.5.5.2): RHA1_RS01740 (WP_011593624.1, 321 aa), RHA1_RS29085 (WP_011598024.1, 325 aa)
  L-proline + a quinone = (S)-1-pyrroline-5-carboxylate + a quinol + H(+)
